Pathway: Integrated stress response (ISR) signaling pathway - Actinokineospora auranticolor
KEGG pathway aaur04156
Organism: Actinokineospora auranticolor (Prokaryotes > Bacteria > Actinomycetota > Actinokineospora)
Derived from the reference map by orthology, which does not show that the pathway is active here.
Only part of this genome's gene assignments is listed here.
Class: Cellular Processes > Cell growth and death

Genes:
* dnaK (V5P93_003972): molecular chaperone DnaK [K04043]
* dnaK (V5P93_007293): molecular chaperone DnaK [K04043]
* groL (V5P93_000550): chaperonin GroEL [K04077; EC 5.6.1.7]
* groL (V5P93_006748): chaperonin GroEL [K04077; EC 5.6.1.7]
